7,8-dihydroneopterin triphosphate biosynthesis in Streptomyces adustus

Class: Cofactor biosynthesis. Proteins placed by automatic annotation (unreviewed entries).

Sub-pathway: 7,8-dihydroneopterin triphosphate from GTP
Step 1 of 1: GTP cyclohydrolase I (EC 3.5.4.16). Genes: folE (FNH09_14150, A0A5N8VE77)
  GTP + H2O = 7,8-dihydroneopterin 3'-triphosphate + formate + H(+) [RHEA:17473]
